UMP biosynthesis via salvage pathway in Lentinula edodes

Class: Pyrimidine metabolism. Proteins placed by automatic annotation (unreviewed entries).

Other members. Genes: LENED_003274 (A0A1Q3E3C3)
